AGORA2 Nosocomiicoccus massiliensis NP2: Cholesterol metabolism
Organism: Nosocomiicoccus massiliensis NP2
3 reactions and 1 gene.
Reactions are grouped by the subsystem they have in other AGORA2 strains.

- Dimethylallyl diphosphate + Isopentenyl diphosphate => Geranyl diphosphate + Diphosphate in the cytoplasm. Dimethylallyltranstransferase (EC 2.5.1.1), no gene assigned.
- Geranyl diphosphate + Isopentenyl diphosphate => Farnesyl diphosphate + Diphosphate in the cytoplasm. Geranyltranstransferase (EC 2.5.1.10), no gene assigned.
- Farnesyl diphosphate + Isopentenyl diphosphate => 2-trans,6-trans,10-trans-geranylgeranyl diphosphate(3-) + Diphosphate in the cytoplasm. Farnesyltranstransferase (EC 2.5.1.29), encoded by TJ68_RS00385.